Pathway: Pyruvate metabolism - Saccharomonospora viridis
KEGG pathway svi00620
Organism: Saccharomonospora viridis (Prokaryotes > Bacteria > Actinomycetota > Saccharomonospora)
Derived from the reference map by orthology, which does not show that the pathway is active here.
Class: Metabolism > Carbohydrate metabolism

Pyruvate oxidation, pyruvate => acetyl-CoA (module M00307, complete in this genome)
1) Pyruvate + Thiamin diphosphate => 2-(alpha-Hydroxyethyl)thiamine diphosphate. Pyruvate + Thiamin diphosphate <=> 2-(alpha-Hydroxyethyl)thiamine diphosphate + CO2 (R00014, EC 1.2.4.1). Catalysed by pyruvate dehydrogenase E1 component: Svir_10310, Svir_14180.
2) 2-(alpha-Hydroxyethyl)thiamine diphosphate + Enzyme N6-(lipoyl)lysine <=> [Dihydrolipoyllysine-residue acetyltransferase] S-acetyldihydrolipoyllysine + Thiamin diphosphate (R03270, EC 1.2.4.1). Catalysed by pyruvate dehydrogenase E1 component: Svir_10310, Svir_14180.
3) [Dihydrolipoyllysine-residue acetyltransferase] S-acetyldihydrolipoyllysine <=> Acetyl-CoA + Enzyme N6-(dihydrolipoyl)lysine. Acetyl-CoA + Enzyme N6-(dihydrolipoyl)lysine <=> CoA + [Dihydrolipoyllysine-residue acetyltransferase] S-acetyldihydrolipoyllysine (R02569, EC 2.3.1.12). Catalysed by pyruvate dehydrogenase E2 component (dihydrolipoyllysine-residue acetyltransferase): Svir_10490.
Alternative to steps 1-3: Pyruvate => Acetyl-CoA. Pyruvate + CoA + NAD+ <=> Acetyl-CoA + CO2 + NADH + H+ (R00209, EC 1.2.1.104). Catalysed by pyruvate dehydrogenase E1 component: Svir_10310, Svir_14180; dihydrolipoyl dehydrogenase: Svir_10500, Svir_11020; pyruvate dehydrogenase E2 component (dihydrolipoyllysine-residue acetyltransferase): Svir_10490. Alternatively: 2 Reduced ferredoxin + Acetyl-CoA + CO2 + 2 H+ <=> 2 Oxidized ferredoxin + Pyruvate + CoA (R01196, EC 1.2.7.11). Catalysed by 2-oxoglutarate/2-oxoacid ferredoxin oxidoreductase subunit alpha: Svir_03330; 2-oxoglutarate/2-oxoacid ferredoxin oxidoreductase subunit beta: Svir_03320.
4) Enzyme N6-(dihydrolipoyl)lysine <=> Enzyme N6-(lipoyl)lysine. Enzyme N6-(dihydrolipoyl)lysine + NAD+ <=> Enzyme N6-(lipoyl)lysine + NADH + H+ (R07618, EC 1.8.1.4). Catalysed by dihydrolipoyl dehydrogenase: Svir_10500, Svir_11020.

Further reactions
Oxaloacetate <=> (S)-Malate. (S)-Malate + NAD+ <=> Oxaloacetate + NADH + H+ (R00342, EC 1.1.1.37). Catalysed by malate dehydrogenase: Svir_19950.
Phosphoenolpyruvate => Pyruvate. ATP + Pyruvate <=> ADP + Phosphoenolpyruvate (R00200, EC 2.7.1.40). Catalysed by pyruvate kinase: Svir_24770.
Acetyl phosphate => Acetate. Acetyl phosphate + H2O <=> Acetate + Orthophosphate (R00317, EC 3.6.1.7). Catalysed by acylphosphatase: Svir_09560.
Acetate <=> Acetyl adenylate. ATP + Acetate <=> Diphosphate + Acetyl adenylate (R00316, EC 6.2.1.1). Catalysed by acetyl-CoA synthetase: Svir_22620, Svir_36010.
Acetyl adenylate <=> Acetyl-CoA. Acetyl adenylate + CoA <=> AMP + Acetyl-CoA (R00236, EC 6.2.1.1). Catalysed by acetyl-CoA synthetase: Svir_22620, Svir_36010.
Acetyl-CoA => Acetoacetyl-CoA. 2 Acetyl-CoA <=> CoA + Acetoacetyl-CoA (R00238, EC 2.3.1.9). Catalysed by acetyl-CoA C-acetyltransferase: Svir_18950, Svir_20230, Svir_28550, Svir_38960, Svir_18000, Svir_31900, Svir_30250.
Acetyl-CoA => (S)-Malate. (S)-Malate + CoA <=> Acetyl-CoA + H2O + Glyoxylate (R00472, EC 2.3.3.9). Catalysed by malate synthase: Svir_09650, Svir_28350.
(S)-Malate <=> Pyruvate. (S)-Malate + NAD+ <=> Pyruvate + CO2 + NADH + H+ (R00214, EC 1.1.1.38). Catalysed by malate dehydrogenase (oxaloacetate-decarboxylating): Svir_34210, Svir_30630.
Pyruvate => Oxaloacetate. ATP + Pyruvate + HCO3- <=> ADP + Orthophosphate + Oxaloacetate (R00344, EC 6.4.1.1). Catalysed by pyruvate carboxylase: Svir_09250.
Pyruvate => Acetate. Pyruvate + Ubiquinone + H2O <=> Acetate + Ubiquinol + CO2 (R03145, EC 1.2.5.1). Catalysed by pyruvate dehydrogenase (quinone): Svir_33590, Svir_22790.
Acetyl-CoA => Malonyl-CoA. ATP + Acetyl-CoA + HCO3- <=> ADP + Orthophosphate + Malonyl-CoA (R00742, EC 6.4.1.2). Catalysed by acetyl-CoA carboxylase, biotin carboxylase subunit: Svir_33770; acetyl-CoA carboxylase biotin carboxyl carrier protein: Svir_33760; acetyl-CoA/propionyl-CoA/long-chain acyl-CoA carboxylase, biotin carboxylase, biotin carboxyl carrier protein: Svir_05850.
Acetyl-CoA => alpha-Isopropylmalate. alpha-Isopropylmalate + CoA <=> Acetyl-CoA + 3-Methyl-2-oxobutanoic acid + H2O (R01213, EC 2.3.3.13). Catalysed by 2-isopropylmalate synthase: Svir_36410, Svir_08980.
Phosphoenolpyruvate => Pyruvate. Nucleoside triphosphate + Pyruvate <=> NDP + Phosphoenolpyruvate (R02320, EC 2.7.1.40). Catalysed by pyruvate kinase: Svir_24770.
Oxaloacetate <=> Phosphoenolpyruvate. GTP + Oxaloacetate <=> GDP + Phosphoenolpyruvate + CO2 (R00431, EC 4.1.1.32). Catalysed by phosphoenolpyruvate carboxykinase (GTP): Svir_39080.
Oxaloacetate <=> Phosphoenolpyruvate. ITP + Oxaloacetate <=> IDP + Phosphoenolpyruvate + CO2 (R00726, EC 4.1.1.32). Catalysed by phosphoenolpyruvate carboxykinase (GTP): Svir_39080.
(S)-Malate <=> Fumarate. (S)-Malate <=> Fumarate + H2O (R01082, EC 4.2.1.2). Catalysed by fumarate hydratase, class I: Svir_24490; fumarate hydratase, class II: Svir_31540.
(S)-Lactate => Acetate. (S)-Lactate + Oxygen <=> Acetate + CO2 + H2O (R00319, EC 1.13.12.4). Catalysed by lactate 2-monooxygenase: Svir_13410.
Acetaldehyde <=> Acetate. Acetaldehyde + NAD+ + H2O <=> Acetate + NADH + H+ (R00710, EC 1.2.1.3). Catalysed by aldehyde dehydrogenase (NAD+): Svir_05500, Svir_17840.
Ethanol <=> Acetaldehyde. Ethanol + NAD+ <=> Acetaldehyde + NADH + H+ (R00754, EC 1.1.1.1). Catalysed by alcohol dehydrogenase, propanol-preferring: Svir_17940.
(R)-S-Lactoylglutathione => (R)-Lactate. (R)-S-Lactoylglutathione + H2O <=> Glutathione + (R)-Lactate (R01736, EC 3.1.2.6). Catalysed by hydroxyacylglutathione hydrolase: Svir_15170, Svir_34990.

Compounds on the reference map, across all species
Pyruvate; Acetyl-CoA; Acetate; Oxaloacetate; Succinate; Formate; Thiamin diphosphate; Phosphoenolpyruvate; Malonyl-CoA; Acetaldehyde; Fumarate; (S)-Malate; (S)-Lactate; Acetyl phosphate; (R)-Lactate; Acetoacetyl-CoA; (S)-Lactaldehyde; Ethanol; Methylglyoxal; (R)-Lactaldehyde; (R)-2-Hydroxybutane-1,2,4-tricarboxylate; (R)-2-Ethylmalate; alpha-Isopropylmalate; Acetylenedicarboxylate; (R)-S-Lactoylglutathione; 2-Hydroxyethylenedicarboxylate; 2-(alpha-Hydroxyethyl)thiamine diphosphate; Acetyl adenylate; 2-Propylmalate; Enzyme N6-(lipoyl)lysine; Enzyme N6-(dihydrolipoyl)lysine; [Dihydrolipoyllysine-residue acetyltransferase] S-acetyldihydrolipoyllysine

Modules complete in this genome
Pyruvate oxidation, pyruvate => acetyl-CoA (M00307)

Related pathways
Glycolysis / Gluconeogenesis; Citrate cycle (TCA cycle); Fatty acid biosynthesis; Alanine, aspartate and glutamate metabolism; Glycine, serine and threonine metabolism; Valine, leucine and isoleucine biosynthesis; Lysine biosynthesis; Glyoxylate and dicarboxylate metabolism; Propanoate metabolism; Butanoate metabolism; Nicotinate and nicotinamide metabolism; Biosynthesis of type II polyketide backbone
